DTTP biosynthesis in Polynucleobacter meluiroseus

Class: Pyrimidine metabolism. Proteins placed by automatic annotation (unreviewed entries).

Member: thymidylate synthase (EC 2.1.1.45). Genes: thyA (SAMN06295945_0501, A0A240DYA8)
  dUMP + (6R)-5,10-methylene-5,6,7,8-tetrahydrofolate = 7,8-dihydrofolate + dTMP [RHEA:12104]
